Organism: Hyphopichia burtonii NRRL Y-1933. Proteins placed by automatic annotation (unreviewed entries).

Other members. Genes: HYPBUDRAFT_147228 (A0A1E4RN33)

Pathway: L-phenylalanine biosynthesis (amino-acid biosynthesis) in Hyphopichia burtonii NRRL Y-1933.
